A KEGG organism pathway
Organism: Flavobacterium covae (Prokaryotes > Bacteria > Bacteroidota > Flavobacterium)
The steps and any description are KEGG's general ones. This genome's genes are matched to them by orthology.

Reaction sequence 1 (genes listed for only part of it):
Step 1: L-Aspartate => 4-Phospho-L-aspartate. ATP + L-Aspartate <=> ADP + 4-Phospho-L-aspartate (R00480, EC 2.7.2.4). Catalysed by aspartate kinase: AWN65_12110.
Step 2: 4-Phospho-L-aspartate => L-Aspartate 4-semialdehyde. L-Aspartate 4-semialdehyde + Orthophosphate + NADP+ <=> 4-Phospho-L-aspartate + NADPH + H+ (R02291, EC 1.2.1.11). Catalysed by aspartate-semialdehyde dehydrogenase: AWN65_06325.
Step 3: L-Aspartate 4-semialdehyde => (2S,4S)-4-Hydroxy-2,3,4,5-tetrahydrodipicolinate. L-Aspartate 4-semialdehyde + Pyruvate <=> (2S,4S)-4-Hydroxy-2,3,4,5-tetrahydrodipicolinate + H2O (R10147, EC 4.3.3.7). Catalysed by 4-hydroxy-tetrahydrodipicolinate synthase: AWN65_03440.
Step 4: (2S,4S)-4-Hydroxy-2,3,4,5-tetrahydrodipicolinate => 2,3,4,5-Tetrahydrodipicolinate. 2,3,4,5-Tetrahydrodipicolinate + NAD+ + H2O <=> (2S,4S)-4-Hydroxy-2,3,4,5-tetrahydrodipicolinate + NADH + H+ (R04198, EC 1.17.1.8). Catalysed by 4-hydroxy-tetrahydrodipicolinate reductase: AWN65_08255. Alternatively: 2,3,4,5-Tetrahydrodipicolinate + NADP+ + H2O <=> (2S,4S)-4-Hydroxy-2,3,4,5-tetrahydrodipicolinate + NADPH + H+ (R04199, EC 1.17.1.8). Catalysed by 4-hydroxy-tetrahydrodipicolinate reductase: AWN65_08255.
Step 5: 2,3,4,5-Tetrahydrodipicolinate => N-Succinyl-2-L-amino-6-oxoheptanedioate. Succinyl-CoA + 2,3,4,5-Tetrahydrodipicolinate + H2O <=> CoA + N-Succinyl-2-L-amino-6-oxoheptanedioate (R04365, EC 2.3.1.117). Catalysed by 2,3,4,5-tetrahydropyridine-2,6-dicarboxylate N-succinyltransferase: AWN65_07565.
Step 6: N-Succinyl-2-L-amino-6-oxoheptanedioate <=> N-Succinyl-LL-2,6-diaminoheptanedioate. N-Succinyl-LL-2,6-diaminoheptanedioate + 2-Oxoglutarate <=> N-Succinyl-2-L-amino-6-oxoheptanedioate + L-Glutamate (R04475, EC 2.6.1.17). Catalysed by acetylornithine/N-succinyldiaminopimelate aminotransferase: AWN65_05025, AWN65_14350.
Step 7: N-Succinyl-LL-2,6-diaminoheptanedioate => LL-2,6-Diaminoheptanedioate. Reaction R02734. No gene is listed for this step.
Step 8: LL-2,6-Diaminoheptanedioate <=> meso-2,6-Diaminoheptanedioate (R02735, EC 5.1.1.7). Catalysed by diaminopimelate epimerase: AWN65_09035.
Step 9: meso-2,6-Diaminoheptanedioate => L-Lysine. meso-2,6-Diaminoheptanedioate <=> L-Lysine + CO2 (R00451, EC 4.1.1.20). Catalysed by diaminopimelate decarboxylase: AWN65_06695.

Further reactions:
- meso-2,6-Diaminoheptanedioate => UDP-N-acetylmuramoyl-L-alanyl-gamma-D-glutamyl-meso-2,6-diaminopimelate. ATP + UDP-N-acetylmuramoyl-L-alanyl-D-glutamate + meso-2,6-Diaminoheptanedioate <=> ADP + Orthophosphate + UDP-N-acetylmuramoyl-L-alanyl-gamma-D-glutamyl-meso-2,6-diaminopimelate (R02788, EC 6.3.2.13). Catalysed by UDP-N-acetylmuramoyl-L-alanyl-D-glutamate--2,6-diaminopimelate ligase: AWN65_11450.
- UDP-N-acetylmuramoyl-L-alanyl-gamma-D-glutamyl-meso-2,6-diaminopimelate => UDP-N-acetylmuramoyl-L-alanyl-D-glutamyl-6-carboxy-L-lysyl-D-alanyl-D-alanine. ATP + UDP-N-acetylmuramoyl-L-alanyl-gamma-D-glutamyl-meso-2,6-diaminopimelate + D-Alanyl-D-alanine <=> ADP + Orthophosphate + UDP-N-acetylmuramoyl-L-alanyl-D-glutamyl-6-carboxy-L-lysyl-D-alanyl-D-alanine (R04617, EC 6.3.2.10). Catalysed by Alr-MurF fusion protein: AWN65_06215; UDP-N-acetylmuramoyl-tripeptide--D-alanyl-D-alanine ligase: AWN65_09880.

Name of this pathway: Lysine biosynthesis - Flavobacterium covae
KEGG pathway fcv00300
Class: Metabolism > Amino acid metabolism
